One subsystem of Haecon_GEMv08 (haecon-GEM), a genome-scale metabolic model of Haemonchus contortus: 6 reactions and 3 genes.

- AKG + phenylalanine <-> glutamate + phenylpyruvate in the mitochondria. Phenylalanine Transaminase, Mitochondrial, encoded by V3C99_004410 or V3C99_009466.
- NAD+ + Phenyllactate <-> H+ + NADH + phenylpyruvate in the cytosol. Formation of Phenyl-Lactate, no gene assigned.
- H+ + NADPH + O2 + 3-(3-Hydroxy-Phenyl)Propionate -> H2O + NADP+ + 3-(3-Hydroxy-Phenyl)Propionate Hydroxy Derivative in the cytosol. Hydroxylation of 3- (3-Hydroxyphenyl)Propionate, no gene assigned. PMID 11375750.
- UDP-glucuronate + 3-(3-Hydroxy-Phenyl)Propionate Hydroxy Derivative -> H+ + UDP + 3-(3-Hydroxy-Phenyl)Propionate Hydroxy Derivative Glucuronide in the cytosol. Glucuronidation of 3- (3-Hydroxyphenyl)Propionate Hydroxy Derivative, no gene assigned. PMID 11375750.
- ATP + CoA + phenylacetate -> AMP + PPi + phenylacetyl-CoA in the mitochondria. Phenylacetate Coenzyme A Ligase, Mitochondrial, no gene assigned.
- glycine + phenylacetyl-CoA <-> CoA + H+ + phenylacetylglycine in the mitochondria. Glycine-N-Acetyltransferase, encoded by V3C99_018921. PMID 18854818, 21591676.

Subsystem: Phenylalanine metabolism